Amino acid metabolism > biosynthesis > aspartate family > aspartate-derived amino acids > isoleucine > acetolactate synthase complex > regulatory subunit
Schrenkiella parvula, MapMan bin assignment (PLAZA 5.0)

Identifier: 4.1.2.2.8.3.2
Parent bin: Amino acid metabolism > biosynthesis > aspartate family > aspartate-derived amino acids > isoleucine > acetolactate synthase complex

Genes assigned to this bin (2):
- Sp4g14130
- Sp6g27870
